Organism: Zosterops borbonicus. Proteins placed by automatic annotation (unreviewed entries).

Sub-pathway: protoheme from protoporphyrin-IX
Step 1 of 1: protoporphyrin ferrochelatase (EC 4.98.1.1). Genes: HGM15179_007634 (A0A8K1GJR2)
  heme b + 2 H(+) = protoporphyrin IX + Fe(2+) [RHEA:22584]

Pathway: protoheme biosynthesis (porphyrin-containing compound metabolism) in Zosterops borbonicus.
